Organism: Aliidiomarina taiwanensis. Proteins placed by automatic annotation (unreviewed entries).

Sub-pathway: GMP from guanine
Step 1 of 1: hypoxanthine phosphoribosyltransferase (EC 2.4.2.8); xanthine phosphoribosyltransferase (EC 2.4.2.22). Genes: gpt (CWE15_01735, A0A432X9M1)
  GMP + diphosphate = guanine + 5-phospho-alpha-D-ribose 1-diphosphate [RHEA:25424]
  IMP + diphosphate = hypoxanthine + 5-phospho-alpha-D-ribose 1-diphosphate [RHEA:17973]
  XMP + diphosphate = xanthine + 5-phospho-alpha-D-ribose 1-diphosphate [RHEA:10800]

Pathway: GMP biosynthesis via salvage pathway (purine metabolism) in Aliidiomarina taiwanensis.
